Organism: Centipeda flueggei ATCC 43531. Proteins placed by automatic annotation (unreviewed entries).

Sub-pathway: GDP-L-fucose from GDP-alpha-D-mannose
Step 2 of 2: GDP-L-fucose synthase (EC 1.1.1.271). Genes: ger2 (HMPREF0908_1949, C4V649)
  GDP-beta-L-fucose + NADP(+) = GDP-4-dehydro-alpha-D-rhamnose + NADPH + H(+) [RHEA:18885]

Pathway: GDP-L-fucose biosynthesis via de novo pathway (nucleotide-sugar biosynthesis) in Centipeda flueggei ATCC 43531.
